# Vesicle trafficking > post-Golgi trafficking > target membrane fusion > regulation

Organism: Aquilegia oxysepala
Source: MapMan bin assignment (PLAZA 5.0)

Vesicle trafficking > post-Golgi trafficking > target membrane fusion > regulation > regulatory protein (VPS45) (1):
Aqoxy6G02084

Vesicle trafficking > post-Golgi trafficking > target membrane fusion > regulation > tethering factor (TNO1) (1):
Aqoxy5G03607

Vesicle trafficking > post-Golgi trafficking > target membrane fusion > regulation > regulatory protein (TMS) (2):
Aqoxy4G02529, Aqoxy6G01623

Vesicle trafficking > post-Golgi trafficking > target membrane fusion > regulation > regulatory ATPase (NSF/SEC18) (2):
Aqoxy4G00812, Aqoxy7G02579

Vesicle trafficking > post-Golgi trafficking > target membrane fusion > regulation > regulatory protein (alpha-SNAP/SEC17) (3):
Aqoxy1G02902 Aqoxy3G01924 Aqoxy4G02174

Identifier: 22.3.5.2
Parent bin: Vesicle trafficking > post-Golgi trafficking > target membrane fusion
Child terms with annotated genes: Vesicle trafficking > post-Golgi trafficking > target membrane fusion > regulation > regulatory protein (VPS45) (1); Vesicle trafficking > post-Golgi trafficking > target membrane fusion > regulation > tethering factor (TNO1) (1); Vesicle trafficking > post-Golgi trafficking > target membrane fusion > regulation > regulatory protein (TMS) (2); Vesicle trafficking > post-Golgi trafficking > target membrane fusion > regulation > regulatory ATPase (NSF/SEC18) (2); Vesicle trafficking > post-Golgi trafficking > target membrane fusion > regulation > regulatory protein (alpha-SNAP/SEC17) (3)
